Pathway: Glycolysis / Gluconeogenesis - Kaistella daneshvariae
KEGG pathway kda00010
Organism: Kaistella daneshvariae (Prokaryotes > Bacteria > Bacteroidota > Kaistella)
The steps and any description are KEGG's general ones. This genome's genes are matched to them by orthology.
Class: Metabolism > Carbohydrate metabolism

Glycolysis is the process of converting glucose into pyruvate and generating small amounts of ATP (energy) and NADH (reducing power). It is a central pathway that produces important precursor metabolites: six-carbon compounds of glucose-6P and fructose-6P and three-carbon compounds of glycerone-P, glyceraldehyde-3P, glycerate-3P, phosphoenolpyruvate, and pyruvate. Acetyl-CoA, another important precursor metabolite, is produced by oxidative decarboxylation of pyruvate. When the enzyme genes of this pathway are examined in completely sequenced genomes, the reaction steps of three-carbon compounds from glycerone-P to pyruvate form a conserved core module, which is found in almost all organisms and which sometimes contains operon structures in bacterial genomes. Gluconeogenesis is a synthesis pathway of glucose from noncarbohydrate precursors. It is essentially a reversal of glycolysis with minor variations of alternative paths.

Glycolysis (Embden-Meyerhof pathway), glucose => pyruvate (module M00001, complete in this genome)
(1) alpha-D-Glucose => alpha-D-Glucose 6-phosphate. ATP + alpha-D-Glucose <=> ADP + alpha-D-Glucose 6-phosphate (R01786, EC 2.7.1.2). Catalysed by glucokinase: EIB71_09665; glucokinase: EIB71_04280.
(2) alpha-D-Glucose 6-phosphate <=> D-Fructose 6-phosphate (R13199, EC 5.3.1.9). Catalysed by glucose-6-phosphate isomerase: EIB71_05365.
(3) D-Fructose 6-phosphate => D-Fructose 1,6-bisphosphate. ATP + D-Fructose 6-phosphate <=> ADP + D-Fructose 1,6-bisphosphate (R00756, EC 2.7.1.11). Catalysed by 6-phosphofructokinase 1: pfkA (EIB71_08130).
(4) D-Fructose 1,6-bisphosphate <=> Glycerone phosphate + D-Glyceraldehyde 3-phosphate (R01068, EC 4.1.2.13). Catalysed by fructose-bisphosphate aldolase, class II: EIB71_04130.
(5) Glycerone phosphate <=> D-Glyceraldehyde 3-phosphate. D-Glyceraldehyde 3-phosphate <=> Glycerone phosphate (R01015, EC 5.3.1.1). Catalysed by triosephosphate isomerase (TIM): EIB71_09720.
(6) D-Glyceraldehyde 3-phosphate <=> 3-Phospho-D-glyceroyl phosphate. D-Glyceraldehyde 3-phosphate + Orthophosphate + NAD+ <=> 3-Phospho-D-glyceroyl phosphate + NADH + H+ (R01061, EC 1.2.1.12). Catalysed by glyceraldehyde 3-phosphate dehydrogenase (phosphorylating): gap (EIB71_08125).
(7) 3-Phospho-D-glyceroyl phosphate <=> 3-Phospho-D-glycerate. ATP + 3-Phospho-D-glycerate <=> ADP + 3-Phospho-D-glyceroyl phosphate (R01512, EC 2.7.2.3). Catalysed by phosphoglycerate kinase: EIB71_04605.
(8) 3-Phospho-D-glycerate <=> 2-Phospho-D-glycerate. 2-Phospho-D-glycerate <=> 3-Phospho-D-glycerate (R01518, EC 5.4.2.12). Catalysed by 2,3-bisphosphoglycerate-independent phosphoglycerate mutase: EIB71_10240.
(9) 2-Phospho-D-glycerate <=> Phosphoenolpyruvate. 2-Phospho-D-glycerate <=> Phosphoenolpyruvate + H2O (R00658, EC 4.2.1.11). Catalysed by enolase 1/2/3: EIB71_06400.
(10) Phosphoenolpyruvate => Pyruvate. ATP + Pyruvate <=> ADP + Phosphoenolpyruvate (R00200, EC 2.7.1.40). Catalysed by pyruvate kinase: pyk (EIB71_05955).

Gluconeogenesis, oxaloacetate => fructose-6P (module M00003, complete in this genome)
(1) Oxaloacetate => Phosphoenolpyruvate. ATP + Oxaloacetate <=> ADP + Phosphoenolpyruvate + CO2 (R00341, EC 4.1.1.49). Catalysed by phosphoenolpyruvate carboxykinase (ATP): pckA (EIB71_03385).
(2) Phosphoenolpyruvate <=> 2-Phospho-D-glycerate. Reaction R00658 (EIB71_06400), as in step 9 of module M00001.
(3) 2-Phospho-D-glycerate <=> 3-Phospho-D-glycerate. Reaction R01518 (EIB71_10240), as in step 8 of module M00001.
(4) 3-Phospho-D-glycerate <=> 3-Phospho-D-glyceroyl phosphate. Reaction R01512 (EIB71_04605), as in step 7 of module M00001.
(5) 3-Phospho-D-glyceroyl phosphate <=> D-Glyceraldehyde 3-phosphate. Reaction R01061 (gap), as in step 6 of module M00001.
(6) D-Glyceraldehyde 3-phosphate <=> Glycerone phosphate. Reaction R01015 (EIB71_09720), as in step 5 of module M00001.
(7) Glycerone phosphate + D-Glyceraldehyde 3-phosphate <=> D-Fructose 1,6-bisphosphate. Reaction R01068 (EIB71_04130), as in step 4 of module M00001.
(8) D-Fructose 1,6-bisphosphate => D-Fructose 6-phosphate. D-Fructose 1,6-bisphosphate + H2O <=> D-Fructose 6-phosphate + Orthophosphate (R00762, EC 3.1.3.11). Catalysed by fructose-1,6-bisphosphatase I: EIB71_02145.

Pyruvate oxidation, pyruvate => acetyl-CoA (module M00307, complete in this genome)
(1) Pyruvate + Thiamin diphosphate => 2-(alpha-Hydroxyethyl)thiamine diphosphate. Pyruvate + Thiamin diphosphate <=> 2-(alpha-Hydroxyethyl)thiamine diphosphate + CO2 (R00014, EC 1.2.4.1). Catalysed by pyruvate dehydrogenase E1 component subunit alpha: pdhA (EIB71_10000); pyruvate dehydrogenase E1 component subunit beta: EIB71_08205.
(2) 2-(alpha-Hydroxyethyl)thiamine diphosphate + Enzyme N6-(lipoyl)lysine <=> [Dihydrolipoyllysine-residue acetyltransferase] S-acetyldihydrolipoyllysine + Thiamin diphosphate (R03270, EC 1.2.4.1). Catalysed by pyruvate dehydrogenase E1 component subunit alpha: pdhA; pyruvate dehydrogenase E1 component subunit beta: EIB71_08205.
(3) [Dihydrolipoyllysine-residue acetyltransferase] S-acetyldihydrolipoyllysine <=> Acetyl-CoA + Enzyme N6-(dihydrolipoyl)lysine. Acetyl-CoA + Enzyme N6-(dihydrolipoyl)lysine <=> CoA + [Dihydrolipoyllysine-residue acetyltransferase] S-acetyldihydrolipoyllysine (R02569, EC 2.3.1.12). Catalysed by pyruvate dehydrogenase E2 component (dihydrolipoyllysine-residue acetyltransferase): EIB71_10005.
- Alternative to steps 1-3: Pyruvate => Acetyl-CoA. Pyruvate + CoA + NAD+ <=> Acetyl-CoA + CO2 + NADH + H+ (R00209, EC 1.2.1.104). Catalysed by pyruvate dehydrogenase E1 component subunit alpha: pdhA; pyruvate dehydrogenase E1 component subunit beta: EIB71_08205; dihydrolipoyl dehydrogenase: lpdA (EIB71_09000), lpdA (EIB71_10835); pyruvate dehydrogenase E2 component (dihydrolipoyllysine-residue acetyltransferase): EIB71_10005.
(4) Enzyme N6-(dihydrolipoyl)lysine <=> Enzyme N6-(lipoyl)lysine. Enzyme N6-(dihydrolipoyl)lysine + NAD+ <=> Enzyme N6-(lipoyl)lysine + NADH + H+ (R07618, EC 1.8.1.4). Catalysed by dihydrolipoyl dehydrogenase: lpdA.

Further reactions
- beta-D-Glucose => beta-D-Glucose 6-phosphate. ATP + beta-D-Glucose <=> ADP + beta-D-Glucose 6-phosphate (R01600, EC 2.7.1.2). Catalysed by glucokinase: EIB71_09665; glucokinase: EIB71_04280.
- alpha-D-Glucose 6-phosphate <=> beta-D-Glucose 6-phosphate (R02739, EC 5.3.1.9). Catalysed by glucose-6-phosphate isomerase: EIB71_05365.
- alpha-D-Glucose 6-phosphate <=> beta-D-Fructose 6-phosphate (R02740, EC 5.3.1.9). Catalysed by glucose-6-phosphate isomerase: EIB71_05365.
- Acetate => Acetyl-CoA. ATP + Acetate + CoA <=> AMP + Diphosphate + Acetyl-CoA (R00235, EC 6.2.1.1). Catalysed by acetyl-CoA synthetase: acs (EIB71_08865).
- Acetaldehyde <=> Acetate. Acetaldehyde + NAD+ + H2O <=> Acetate + NADH + H+ (R00710, EC 1.2.1.3). Catalysed by aldehyde dehydrogenase (NAD+): EIB71_00550, EIB71_01910.
- Ethanol <=> Acetaldehyde. Ethanol + NADP+ <=> Acetaldehyde + NADPH + H+ (R00746, EC 1.1.1.2). Catalysed by alcohol dehydrogenase (NADP+): EIB71_06730.
- D-Glucose 1-phosphate <=> alpha-D-Glucose 6-phosphate (R00959, EC 5.4.2.2). Catalysed by phosphoglucomutase: EIB71_09875.

Compounds on the reference map, across all species
Pyruvate; Acetyl-CoA; D-Glucose; Acetate; Oxaloacetate; Thiamin diphosphate; Phosphoenolpyruvate; Acetaldehyde; D-Fructose 6-phosphate; D-Glucose 1-phosphate; Glycerone phosphate; D-Glyceraldehyde 3-phosphate; (S)-Lactate; 3-Phospho-D-glycerate; beta-D-Glucose; 3-Phospho-D-glyceroyl phosphate; alpha-D-Glucose; D-Fructose 1,6-bisphosphate; Ethanol; 2-Phospho-D-glycerate; alpha-D-Glucose 6-phosphate; 2,3-Bisphospho-D-glycerate; beta-D-Glucose 6-phosphate; Salicin; 2-(alpha-Hydroxyethyl)thiamine diphosphate; Arbutin; Arbutin 6-phosphate; Salicin 6-phosphate; Enzyme N6-(lipoyl)lysine; Enzyme N6-(dihydrolipoyl)lysine; [Dihydrolipoyllysine-residue acetyltransferase] S-acetyldihydrolipoyllysine

Modules complete in this genome
- Glycolysis, core module involving three-carbon compounds (M00002)
- Gluconeogenesis, oxaloacetate => fructose-6P (M00003)
- Glycolysis (Embden-Meyerhof pathway), glucose => pyruvate (M00001)
- Pyruvate oxidation, pyruvate => acetyl-CoA (M00307)

Related pathways
- Citrate cycle (TCA cycle); Pentose phosphate pathway; Starch and sucrose metabolism; Pyruvate metabolism; Propanoate metabolism; Carbon fixation by Calvin cycle
